Organism: Zymomonas mobilis sub mobilis NCIMB 11163, genome GCF_000024245.1 (Alphaproteobacteria); 6 of 8 orthologous groups of one pathway present.

- PlsC, 1-acyl-sn-glycerol-3-phosphate acyltransferase (COG0204; EC 2.3.1.51): ZA10_RS04260 (WP_014500799.1, 234 aa)
- CdsA, CDP-diglyceride synthetase (COG0575; EC 2.7.7.41): ZA10_RS00905 (WP_012816945.1, 209 aa)
- Cls, Phosphatidylserine/phosphatidylglycerophosphate/cardiolipin synthase (COG1502; EC 2.7.8.8): ZA10_RS04725 (WP_011240246.1, 472 aa)
- Psd, Phosphatidylserine decarboxylase (COG0688; EC 4.1.1.65): ZA10_RS00860 (WP_012816941.1, 246 aa)
- PgsA, Phosphatidylglycerophosphate synthase (COG0558; EC 2.7.8.5): ZA10_RS05670 (WP_011240068.1, 183 aa)
- PgpB, Membrane-associated phospholipid phosphatase (COG0671; EC 3.1.3.27): ZA10_RS03830 (WP_012817276.1, 235 aa), ZA10_RS05520 (WP_012817482.1, 264 aa)
Not found in this genome: PlsB (COG2937), PgpA (COG1267)

Pathway or system: Phospholipid biosynthesis.
